Pathway: Purine metabolism - Candidatus Tremblaya phenacola
KEGG pathway tpj00230
Organism: Candidatus Tremblaya phenacola (Prokaryotes > Bacteria > Betaproteobacteria > Tremblayella)
Derived from the reference map by orthology, which does not show that the pathway is active here.
Class: Metabolism > Nucleotide metabolism

Reactions
- ADP <=> ATP. ATP + NDP <=> ADP + Nucleoside triphosphate (R00331, EC 2.7.4.6). Catalysed by nucleoside-diphosphate kinase: ndk (TPPAVE_134).
- GDP <=> GTP. ATP + GDP <=> ADP + GTP (R00330, EC 2.7.4.6). Catalysed by nucleoside-diphosphate kinase: ndk.
- D-Ribose 5-phosphate => 5-Phospho-alpha-D-ribose 1-diphosphate. ATP + D-Ribose 5-phosphate <=> AMP + 5-Phospho-alpha-D-ribose 1-diphosphate (R01049, EC 2.7.6.1). Catalysed by ribose-phosphate pyrophosphokinase: prs (TPPAVE_199).
- dADP <=> dATP. ATP + dADP <=> ADP + dATP (R01137, EC 2.7.4.6). Catalysed by nucleoside-diphosphate kinase: ndk.
- dGDP <=> dGTP. ATP + dGDP <=> ADP + dGTP (R01857, EC 2.7.4.6). Catalysed by nucleoside-diphosphate kinase: ndk.
- dZDP => dZTP. dZDP + ATP <=> dZTP + ADP (R12853, EC 2.7.4.6). Catalysed by nucleoside-diphosphate kinase: ndk.
- IDP <=> ITP. ATP + IDP <=> ADP + ITP (R00722, EC 2.7.4.6). Catalysed by nucleoside-diphosphate kinase: ndk.
- dIDP <=> dITP. ATP + dIDP <=> ADP + dITP (R03530, EC 2.7.4.6). Catalysed by nucleoside-diphosphate kinase: ndk.

Modules complete in this genome
- PRPP biosynthesis, ribose-5P => PRPP (M00005)
